Organism: Mus musculus (translated from human by orthology)

Regulation collected from pathway and interaction resources:
- Cdx2 (Homeobox protein CDX-2) induces transcription of [this gene product] [ExTRI, GEREDB, HOCOMOCO, NTNU.Curated, TRRUST, DoRothEA confidence A; PMID 16616718, 18575574, 19549526]
- Sp1 induces transcription of [this gene product] [ExTRI, TRRUST, DoRothEA confidence D; PMID 15905415, 16616718]

Target: Slc15a1
Identifier: Q9JIP7
Protein name: Solute carrier family 15 member 1